Organism: Nitrospira japonica. Proteins placed by automatic annotation (unreviewed entries).

Sub-pathway: L-serine from 3-phospho-D-glycerate
Step 1 of 3: phosphoglycerate dehydrogenase (EC 1.1.1.95). Genes: serA (NSJP_0264, A0A1W1I0B3)
  (2R)-3-phosphoglycerate + NAD(+) = 3-phosphooxypyruvate + NADH + H(+) [RHEA:12641]

Pathway: L-serine biosynthesis (amino-acid biosynthesis) in Nitrospira japonica.
